Lipoprotein biosynthesis (N-acyl transfer) in Tunturiibacter empetritectus

Class: Protein modification. Proteins placed by automatic annotation (unreviewed entries).

Member: apolipoprotein N-acyltransferase (EC 2.3.1.269). Genes: lnt (HDF08_001278, A0A852VD52)
  N-terminal S-1,2-diacyl-sn-glyceryl-L-cysteinyl-[lipoprotein] + a glycerophospholipid = N-acyl-S-1,2-diacyl-sn-glyceryl-L-cysteinyl-[lipoprotein] + a 2-acyl-sn-glycero-3-phospholipid + H(+) [RHEA:48228]
